Aromatic Compounds Degradation, Toluene Pathway in Ekhidna lutea DSM 19307
Subsystem of EMBL GEMs Ekhidna lutea DSM 19307, a genome-scale metabolic model of Ekhidna lutea DSM 19307. It holds 4 reactions and 2 genes.
The model file names no subsystems; reactions are grouped by the subsystem or pathway that their identifiers have in BiGG, VMH, KEGG or MetaCyc, so a group may be only a fragment of its pathway.

1. Catechol 2 3 dioxygenase, EC 1.13.11.2
   O2 + Catechol -> 2-Hydroxymuconate semialdehyde  (cytosol)

2. 2 Hydroxymuconate semialdehyde, EC 1.2.1.85
   H2O + Nicotinamide adenine dinucleotide + 2-Hydroxymuconate semialdehyde -> 3 H+ + Nicotinamide adenine dinucleotide - reduced + 2-Hydroxymuconate  (cytosol)
   Genes: WP_089356481.1

3. 4 oxalocrotonate tautomerase, EC 5.3.2.6
   2-Hydroxymuconate <-> 4-oxalocrotonate  (cytosol)

4. 4 oxalocrotonate decarboxylase
   H+ + 4-oxalocrotonate -> CO2 + 2-Oxopent-4-enoate  (cytosol)
   Genes: WP_089357149.1